Ethylmalonic Encephalopathy (SMP0120696, PW121953)

Organism: Rattus norvegicus
Category: Metabolite Pathway / Disease
Propagated by homology from SMP0000181

Steps:
1. Octanoyl-CoA + electron-transfer flavoprotein => Reduced electron-transfer flavoprotein + (2E)-Octenoyl-CoA; catalysed by Medium-chain specific acyl-CoA dehydrogenase, mitochondrial (Acadm), Long-chain specific acyl-CoA dehydrogenase, mitochondrial (Acadl); EC 1.3.8.8; in Mitochondrial Matrix
2. electron-transfer flavoprotein + Decanoyl-CoA => (2E)-Decenoyl-CoA + Reduced electron-transfer flavoprotein; catalysed by Long-chain specific acyl-CoA dehydrogenase, mitochondrial (Acadl), Medium-chain specific acyl-CoA dehydrogenase, mitochondrial (Acadm); EC 1.3.8.8; in Mitochondrial Matrix
3. 3-Hydroxydodecanoyl-CoA => Water + (2E)-Tetradecenoyl-CoA; catalysed by Enoyl-CoA hydratase, mitochondrial (Echs1); EC 4.2.1.17; in Mitochondrial Matrix
4. Lauroyl-CoA + electron-transfer flavoprotein => Reduced electron-transfer flavoprotein + (2E)-Tetradecenoyl-CoA; catalysed by Long-chain specific acyl-CoA dehydrogenase, mitochondrial (Acadl), Medium-chain specific acyl-CoA dehydrogenase, mitochondrial (Acadm); EC 1.3.8.8; in Mitochondrial Matrix
5. Tetradecanoyl-CoA + electron-transfer flavoprotein => Reduced electron-transfer flavoprotein + (2E)-Tetradecenoyl-CoA; catalysed by Medium-chain specific acyl-CoA dehydrogenase, mitochondrial (Acadm), Long-chain specific acyl-CoA dehydrogenase, mitochondrial (Acadl); EC 1.3.8.8; in Mitochondrial Matrix
6. 3-Hydroxybutyryl-CoA + NAD <=> Acetoacetyl-CoA + NADH + Hydrogen Ion; catalysed by Trifunctional enzyme, mitochondrial (Hadha, Hadhb); in Mitochondrial Matrix
7. Glutaryl-CoA => Crotonoyl-CoA + Carbon dioxide; catalysed by Glutaryl-CoA dehydrogenase, mitochondrial (Acads); EC 1.3.8.6; in Mitochondrial Matrix
8. 2 Acetyl-CoA <=> Acetoacetyl-CoA + Coenzyme A; catalysed by Acetyl-CoA acetyltransferase, mitochondrial (Acat1); EC 2.3.1.9; in Mitochondrial Matrix
9. 3-Hydroxybutyryl-CoA <=> Crotonoyl-CoA + Water; catalysed by Enoyl-CoA hydratase, mitochondrial (Echs1); EC 4.2.1.17; in Mitochondrial Matrix
10. electron-transfer flavoprotein + Butyryl-CoA <=> Crotonoyl-CoA + Reduced electron-transfer flavoprotein; catalysed by Medium-chain specific acyl-CoA dehydrogenase, mitochondrial (Acadm), Long-chain specific acyl-CoA dehydrogenase, mitochondrial (Acadl), Short/branched chain specific acyl-CoA dehydrogenase, mitochondrial (Acadsb); EC 1.3.8.8; in Mitochondrial Matrix
11. Acetyl-CoA + Butyryl-CoA => 3-Oxohexanoyl-CoA + Coenzyme A; catalysed by Acetyl-CoA acyltransferase (Acaa2); EC 2.3.1.16; in Mitochondrial Matrix
12. 3-Hydroxyhexanoyl-CoA + NAD <=> 3-Oxohexanoyl-CoA + NADH + Hydrogen Ion; catalysed by Trifunctional enzyme, mitochondrial (Hadha, Hadhb); in Mitochondrial Matrix
13. 3-Hydroxyhexanoyl-CoA <=> Water + (2E)-Hexenoyl-CoA; catalysed by Enoyl-CoA hydratase, mitochondrial (Echs1); EC 4.2.1.17; in Mitochondrial Matrix
14. Hexanoyl-CoA + electron-transfer flavoprotein => Reduced electron-transfer flavoprotein + (2E)-Hexenoyl-CoA; catalysed by Short/branched chain specific acyl-CoA dehydrogenase, mitochondrial (Acadsb), Short-chain specific acyl-CoA dehydrogenase, mitochondrial (Acads), Long-chain specific acyl-CoA dehydrogenase, mitochondrial (Acadl), Medium-chain specific acyl-CoA dehydrogenase, mitochondrial (Acadm); EC 1.3.8.8; in Mitochondrial Matrix
15. Acetyl-CoA + Hexanoyl-CoA <=> Coenzyme A + 3-Oxooctanoyl-CoA; catalysed by Acetyl-CoA acyltransferase (Acaa2); EC 2.3.1.16; in Mitochondrial Matrix
16. 3-Hydroxyoctanoyl-CoA + NAD <=> NADH + 3-Oxooctanoyl-CoA + Hydrogen Ion; catalysed by Trifunctional enzyme, mitochondrial (Hadha, Hadhb); in Mitochondrial Matrix
17. 3-Hydroxyoctanoyl-CoA <=> Water + (2E)-Octenoyl-CoA; catalysed by Enoyl-CoA hydratase, mitochondrial (Echs1); EC 4.2.1.17; in Mitochondrial Matrix
18. Acetyl-CoA + Octanoyl-CoA <=> Coenzyme A + 3-Oxodecanoyl-CoA; catalysed by Acetyl-CoA acyltransferase (Acaa2); EC 2.3.1.16; in Mitochondrial Matrix
19. NAD + 3-Hydroxydecanoyl-CoA <=> 3-Oxodecanoyl-CoA + NADH + Hydrogen Ion; catalysed by Trifunctional enzyme, mitochondrial (Hadha, Hadhb); in Mitochondrial Matrix
20. 3-Hydroxydecanoyl-CoA <=> (2E)-Decenoyl-CoA + Water; catalysed by Enoyl-CoA hydratase, mitochondrial (Echs1); EC 4.2.1.17; in Mitochondrial Matrix
21. Acetyl-CoA + Decanoyl-CoA => Coenzyme A + 3-Oxododecanoyl-CoA; catalysed by Acetyl-CoA acyltransferase (Acaa2); EC 2.3.1.16; in Mitochondrial Matrix
22. 3-Hydroxydodecanoyl-CoA + NAD <=> 3-Oxododecanoyl-CoA + NADH + Hydrogen Ion; catalysed by Trifunctional enzyme, mitochondrial (Hadha, Hadhb); in Mitochondrial Matrix
23. Lauroyl-CoA + Acetyl-CoA => 3-Oxotetradecanoyl-CoA + Coenzyme A; catalysed by Acetyl-CoA acyltransferase (Acaa2); EC 2.3.1.16; in Mitochondrial Matrix
24. 3-Hydroxytetradecanoyl-CoA + NAD <=> 3-Oxotetradecanoyl-CoA + NADH + Hydrogen Ion; catalysed by Trifunctional enzyme, mitochondrial (Hadha, Hadhb); in Mitochondrial Matrix
25. 3-Hydroxytetradecanoyl-CoA <=> Water + (2E)-Tetradecenoyl-CoA; catalysed by Enoyl-CoA hydratase, mitochondrial (Echs1); EC 4.2.1.17; in Mitochondrial Matrix
26. Coenzyme A + Palmitic acid + Adenosine triphosphate => Adenosine monophosphate + Palmityl-CoA + Pyrophosphate; catalysed by Long-chain-fatty-acid--CoA ligase ACSBG2 (Acsbg2); EC 6.2.1.3; in Mitochondrial Outer Membrane
27. electron-transfer flavoprotein [Mitochondrial Inner Membrane] + Palmityl-CoA [Mitochondrial Inner Membrane] => (2E)-Hexadecenoyl-CoA [Mitochondrial Matrix] + Reduced electron-transfer flavoprotein [Mitochondrial Matrix]; catalysed by Very long-chain specific acyl-CoA dehydrogenase, mitochondrial (Acadvl) in Mitochondrial Inner Membrane, Long-chain specific acyl-CoA dehydrogenase, mitochondrial (Acadl) in Mitochondrial Matrix, Medium-chain specific acyl-CoA dehydrogenase, mitochondrial (Acadm) in Mitochondrial Matrix; EC 1.3.8.9
28. L-Carnitine + Palmityl-CoA <=> L-Palmitoylcarnitine + Coenzyme A; catalysed by Carnitine O-palmitoyltransferase 1, brain isoform (Cpt1c), Carnitine O-palmitoyltransferase 1 (Cpt1a) in Mitochondrial Outer Membrane; EC 2.3.1.21; in Mitochondrial Inner Membrane
29. Transport: L-Palmitoylcarnitine [Cytoplasm] => L-Palmitoylcarnitine [Mitochondrial Matrix]
30. Acetyl-CoA + Tetradecanoyl-CoA <=> Coenzyme A + 3-Oxohexadecanoyl-CoA; catalysed by Acetyl-CoA acyltransferase (Acaa2); EC 2.3.1.16; in Mitochondrial Matrix
31. 3-Hydroxyhexadecanoyl-CoA + NAD <=> 3-Oxohexadecanoyl-CoA + NADH + Hydrogen Ion; catalysed by Trifunctional enzyme, mitochondrial (Hadha, Hadhb); in Mitochondrial Matrix
32. 3-Hydroxyhexadecanoyl-CoA <=> (2E)-Hexadecenoyl-CoA + Water; catalysed by Enoyl-CoA hydratase, mitochondrial (Echs1); EC 4.2.1.17; in Mitochondrial Matrix

Linked pathways:
Glycerolipid Metabolism (SMP0000039) via Palmitic acid; Fatty Acid Elongation in Mitochondria (SMP0000054) via Palmitic acid; Phospholipid Biosynthesis (SMP0000025) via Palmitic acid

Proteins:
Medium-chain specific acyl-CoA dehydrogenase, mitochondrial (Acadm, P08503); Long-chain specific acyl-CoA dehydrogenase, mitochondrial (Acadl, P15650); Acetyl-CoA acetyltransferase, mitochondrial (Acat1, P17764); Short-chain specific acyl-CoA dehydrogenase, mitochondrial (Acads, P15651); Short/branched chain specific acyl-CoA dehydrogenase, mitochondrial (Acadsb, P70584); Very long-chain specific acyl-CoA dehydrogenase, mitochondrial (Acadvl, P45953); Enoyl-CoA hydratase, mitochondrial (Echs1, P14604); Trifunctional enzyme subunit beta, mitochondrial (Hadhb, Q60587); Trifunctional enzyme subunit alpha, mitochondrial (Hadha, Q5BIZ5); Carnitine O-palmitoyltransferase 1, liver isoform (Cpt1a, Q6IMZ4); 3-ketoacyl-CoA thiolase, mitochondrial (Acaa2, P13437); Long-chain-fatty-acid--CoA ligase ACSBG2 (Acsbg2, A1L1K7); Carnitine O-palmitoyltransferase 1, brain isoform (Cpt1c, F1LN46)

Metabolites:
(2E)-Decenoyl-CoA; (2E)-Hexadecenoyl-CoA; (2E)-Hexenoyl-CoA; (2E)-Octenoyl-CoA; (2E)-Tetradecenoyl-CoA; 3-Hydroxybutyryl-CoA; 3-Hydroxydecanoyl-CoA; 3-Hydroxydodecanoyl-CoA; 3-Hydroxyhexadecanoyl-CoA; 3-Hydroxyhexanoyl-CoA; 3-Hydroxyoctanoyl-CoA; 3-Hydroxytetradecanoyl-CoA; 3-Oxodecanoyl-CoA; 3-Oxododecanoyl-CoA; 3-Oxohexadecanoyl-CoA; 3-Oxohexanoyl-CoA; 3-Oxooctanoyl-CoA; 3-Oxotetradecanoyl-CoA; Acetoacetyl-CoA; Acetyl-CoA; Adenosine monophosphate; Adenosine triphosphate; Butyryl-CoA; Carbon dioxide; Coenzyme A; Crotonoyl-CoA; Decanoyl-CoA; Glutaryl-CoA; Hexanoyl-CoA; Hydrogen Ion; L-Carnitine; L-Palmitoylcarnitine; Lauroyl-CoA; NAD; NADH; Octanoyl-CoA; Palmitic acid; Palmityl-CoA; Pyrophosphate; Reduced electron-transfer flavoprotein; Tetradecanoyl-CoA; Water; electron-transfer flavoprotein

Description:
Ethylmalonic Encephalopathy (Epema Syndrome; EE) is a rare autosomal recessive disorder caused by a mutation in the ETHE1 gene which codes for protein ETHE1. A deficiency of this protein inhibits proper energy production in mitochondria and a deficiency in cytochrome c oxidase. This results in accumulation of 2-methylbutyrylglycine, N-butyrylglycine, isobutyrylglycine, isovalerylglycine, and methylsuccinic acid in urine. Concentrations of L-carnitine are reduced in plasma. Symptoms, which present at birth, include peripheral neuropathy, seizures, microcephaly, and hypotonia lead to premature death. Treatment includes riboflavin and L-carnitine.

References:
PMID 28933811, PMID 22903887, PMID 2355018, PMID 9136891, PMID 1869564, PMID 2806264, PMID 15489334, PMID 7883013, PMID 8253773, PMID 1730633, PMID 3038520, PMID 16476568, PMID 8449948, PMID 2341402, PMID 17478130, PMID 8973631